nectin1a
Organism: Danio rerio
Protein name: Nectin 1a

Ligands in cell-cell communication lists:
- nectin3b: listed by CellChatDB; NECTIN signalling; cell-cell contact; PMID 23027581
- si:ch1073-15f19.2: listed by CellChatDB; CD96 signalling; cell-cell contact; PMID 17971293